Glycine biosynthesis in Novosphingobium flavum

Class: Amino-acid biosynthesis. Proteins placed by automatic annotation (unreviewed entries).

Sub-pathway: glycine from L-serine
Step 1 of 1: glycine hydroxymethyltransferase (EC 2.1.2.1). Genes: glyA (H7F51_04475, A0A7X1KL14)
  (6R)-5,10-methylene-5,6,7,8-tetrahydrofolate + glycine + H2O = (6S)-5,6,7,8-tetrahydrofolate + L-serine [RHEA:15481]
